A KEGG organism pathway
Organism: Candidatus Viadribacter manganicus (Prokaryotes > Bacteria > Alphaproteobacteria > Viadribacter)
Projected from a reference pathway through KEGG orthologs, so not all of it need apply to this organism.

## Reactions
* 3-Chloro-2-methyldienelactone => 3-Chloro-2-methylmaleylacetate. 3-Chloro-2-methyldienelactone + H2O <=> 3-Chloro-2-methylmaleylacetate (R09220, EC 3.1.1.45). Catalysed by carboxymethylenebutenolidase: ATE48_10265, ATE48_10415, ATE48_14890.
* 2-Chloro-5-methyl-cis-dienelactone => 2-Chloro-5-methylmaleylacetate. 2-Chloro-5-methyl-cis-dienelactone + H2O <=> 2-Chloro-5-methylmaleylacetate (R09222, EC 3.1.1.45). Catalysed by carboxymethylenebutenolidase: ATE48_10265, ATE48_10415, ATE48_14890.

The pathway described above: Toluene degradation - Candidatus Viadribacter manganicus
KEGG pathway cbot00623
Class: Metabolism > Xenobiotics biodegradation and metabolism
